A KEGG organism pathway
Organism: Imperialibacter sp. tig00000051 (Prokaryotes > Bacteria > Bacteroidota > Imperialibacter)
Projected from a reference pathway through KEGG orthologs, so not all of it need apply to this organism.
Only part of this genome's gene assignments is listed here.

Reaction sequence 1 (genes listed for only part of it):
Step 1: L-Ornithine <=> L-Glutamate 5-semialdehyde. L-Ornithine + 2-Oxoglutarate <=> L-Glutamate 5-semialdehyde + L-Glutamate (R00667, EC 2.6.1.13). Catalysed by ornithine--oxo-acid transaminase: rocD (ACMVP2_12375).
Step 2: L-Glutamate 5-semialdehyde <=> (S)-1-Pyrroline-5-carboxylate. L-Glutamate 5-semialdehyde <=> (S)-1-Pyrroline-5-carboxylate + H2O (R03314). Non-enzymatic.
Step 3: (S)-1-Pyrroline-5-carboxylate <=> L-Proline. L-Proline + NAD+ <=> (S)-1-Pyrroline-5-carboxylate + NADH + H+ (R01248, EC 1.5.1.2). Catalysed by pyrroline-5-carboxylate reductase: proC (ACMVP2_23440). Alternatively: L-Proline + NADP+ <=> (S)-1-Pyrroline-5-carboxylate + NADPH + H+ (R01251, EC 1.5.1.2). Catalysed by pyrroline-5-carboxylate reductase: proC.
Step 4: L-Proline => (S)-1-Pyrroline-5-carboxylate. Reaction R01253.

Further reactions:
* Agmatine => Putrescine. Agmatine + H2O <=> Putrescine + Urea (R01157, EC 3.5.3.11). Catalysed by agmatinase: speB (ACMVP2_02105).
* L-Arginine => L-Ornithine. L-Arginine + H2O <=> L-Ornithine + Urea (R00551, EC 3.5.3.1). Catalysed by arginase: rocF (ACMVP2_20305).
* Agmatine => N-Carbamoylputrescine. Agmatine + H2O <=> N-Carbamoylputrescine + Ammonia (R01416, EC 3.5.3.12). Catalysed by agmatine deiminase: ACMVP2_28510.
* N1-[(S)-3-amino-3-carboxypropyl]agmatine => N1-(3-Aminopropyl)agmatine. N1-[(S)-3-amino-3-carboxypropyl]agmatine <=> N1-(3-Aminopropyl)agmatine + CO2 (R13284, EC 4.1.1.127). Catalysed by carboxyaminopropylagmatine decarboxylase: nspC (ACMVP2_07930).
* L-1-Pyrroline-3-hydroxy-5-carboxylate => Hydroxyproline. Hydroxyproline + NAD+ <=> L-1-Pyrroline-3-hydroxy-5-carboxylate + NADH + H+ (R03291, EC 1.5.1.2). Catalysed by pyrroline-5-carboxylate reductase: proC.
* L-1-Pyrroline-3-hydroxy-5-carboxylate => Hydroxyproline. Hydroxyproline + NADP+ <=> L-1-Pyrroline-3-hydroxy-5-carboxylate + NADPH + H+ (R03293, EC 1.5.1.2). Catalysed by pyrroline-5-carboxylate reductase: proC.
* L-erythro-4-Hydroxyglutamate => (4R)-4-Hydroxy-2-oxoglutarate. L-erythro-4-Hydroxyglutamate + 2-Oxoglutarate <=> (4R)-4-Hydroxy-2-oxoglutarate + L-Glutamate (R05052, EC 2.6.1.1). Catalysed by aspartate aminotransferase: ACMVP2_08195.
* Peptide => L-Proline. Peptide + H2O <=> L-Proline + Peptide (R00135, EC 3.4.11.5). Catalysed by proline iminopeptidase: ACMVP2_20690.

The pathway described above: Arginine and proline metabolism - Imperialibacter sp. tig00000051
KEGG pathway imp00330
Class: Metabolism > Amino acid metabolism

Modules complete in this genome:
* Proline metabolism (M00972)
